Protein processing in endoplasmic reticulum - Pseudohongiella spirulinae
KEGG pathway pspi04141
Organism: Pseudohongiella spirulinae (Prokaryotes > Bacteria > other Gammaproteobacteria > Pseudohongiella)
The steps and any description are KEGG's general ones. This genome's genes are matched to them by orthology.
Class: Genetic Information Processing > Folding, sorting and degradation

[Genes]
PS2015_1501: Chaperone protein HtpG [K04079]
PS2015_824: hypothetical protein [K13993]
